Type III secretion system in Hirschia baltica ATCC 49814

Genome GCF_000023785.1 (Alphaproteobacteria); 3 of 37 orthologous groups present.

- MltE, Lytic murein transglycosylase or regulatory protein (may contain LysM/invasin domain), includes type III secretion system proteins IagB/IpgF/YsaH (COG0741): HBAL_RS08745 (WP_015827583.1, 681 aa)
- SctN, Flagellar biosynthesis/Type III secretion system ATPase FliI/YscN/InvC/EscN, SctN family (COG1157): HBAL_RS11195 (WP_041302245.1, 480 aa)
- SctQ, Flagellar biosynthesis/Type III secretion system protein FliN/YscQ/SpaO/HrcQ, SctQ family (COG1886): HBAL_RS10250 (WP_049763139.1, 84 aa), HBAL_RS11160 (WP_015828044.1, 115 aa)
Not found in this genome: FlgN (COG3418), LcrH (COG6021), LcrQ (COG6030), SctA (COG6009), SctB (COG6010), SctD (COG6011), SctE (COG5613), SctF (COG6012), SctG (COG3126), SctI (COG6013), SctJ (COG4669), SctK (COG6014), SctL (COG1317), SctO (COG6015), SctP (COG6016), SctR (COG4790), SctS (COG4794), SctT (COG4791), SctU (COG4792), SctV (COG4789), SctW (COG6017), SycN (COG6023), TyeA (COG6024), YlqH (COG2257), YopE (COG6025), YopH (COG5599), YopM (COG4886), YopP (COG6026), YopR (COG6028), YopT (COG6029), YscB (COG6020), YscE (COG6019), YscG (COG6018), YscX (COG6022)
